# Base excision repair - Haloferax volcanii SVX82
KEGG pathway hln03410
Organism: Haloferax volcanii SVX82 (Prokaryotes > Archaea > Methanobacteriota > Haloferax)
Projected from a reference pathway through KEGG orthologs, so not all of it need apply to this organism.
Class: Genetic Information Processing > Replication and repair

[Genes]
- alka (SVXHx_1637): 8-oxoguanine DNA glycosylase [K03660; EC 3.2.2.-, 4.2.99.18]
- nth (SVXHx_0806): Endonuclease III [K10773; EC 3.2.2.-, 4.2.99.18]
- nth2 (SVXHx_0834): Endonuclease III [K10773; EC 3.2.2.-, 4.2.99.18]
- muty (SVXHx_1725): A/G-specific adenine glycosylase [K03575; EC 3.2.2.31]
- dnan (SVXHx_0178): DNA polymerase sliding clamp [K04802]
- fen1 (SVXHx_1746): 5'-3' exonuclease [K04799; EC 3.1.-.-]
- lig (SVXHx_1513): ATP-dependent DNA ligase [K10747; EC 6.5.1.1, 6.5.1.6, 6.5.1.7]
- alka2 (SVXHx_1788): DNA-3-methyladenine glycosylase II [K01247; EC 3.2.2.21]
- udg (SVXHx_0227): Uracil-DNA glycosylase [K21929; EC 3.2.2.27]
- udg2 (SVXHx_0399): Uracil-DNA glycosylase [K21929; EC 3.2.2.27]
- udg3 (SVXHx_1811): Uracil-DNA glycosylase [K21929; EC 3.2.2.27]
- nfo (SVXHx_0525): Endonuclease IV [K01151; EC 3.1.21.2]
- recJ (SVXHx_0071): Single-stranded DNA-specific exonuclease RecJ [K07462; EC 3.1.-.-]
- liga (SVXHx_2921): NAD-dependent DNA ligase [K01972; EC 6.5.1.2]
